Protein biosynthesis > ribosome biogenesis > large ribosomal subunit (LSU) > LSU proteome > component RPL27
Oryza alta, MapMan bin assignment (PLAZA 5.0)

Identifier: 17.1.2.1.27
Parent bin: Protein biosynthesis > ribosome biogenesis > large ribosomal subunit (LSU) > LSU proteome

Genes assigned to this bin (5):
GWHGAZTO003718, GWHGAZTO009854, GWHGAZTO017731, GWHGAZTO062116, GWHGAZTO069386
